L-phenylalanine degradation in Streptosporangium sandarakinum

Class: Amino-acid degradation. Proteins placed by automatic annotation (unreviewed entries).

Other members. Genes: HDA43_005277 (A0A852V4R3)
